Polypeptide chain elongation in Maribacter arcticus

Class: Protein biosynthesis. Proteins placed by automatic annotation (unreviewed entries).

Other members. Genes: efp (SAMN05660866_02623, A0A1T5D2S9)
